Organism: Actinacidiphila reveromycinica. Proteins placed by automatic annotation (unreviewed entries).

Sub-pathway: ppGpp from GTP
Step 1 of 2: GTP diphosphokinase (EC 2.7.6.5). Genes: RVR_1136 (A0A7U3UNU8)
  GTP + ATP = guanosine 3'-diphosphate 5'-triphosphate + AMP [RHEA:22088]

Pathway: ppGpp biosynthesis (purine metabolism) in Actinacidiphila reveromycinica.
